Phospholipid biosynthesis in Paucilactobacillus oligofermentans DSM 15707

Genome GCF_900015005.1 (Bacilli); 6 of 8 orthologous groups present.

- PlsC, 1-acyl-sn-glycerol-3-phosphate acyltransferase (COG0204; EC 2.3.1.51): LACOL_RS05475 (WP_057890427.1, 210 aa)
  a 1-acyl-sn-glycero-3-phosphate + an acyl-CoA = a 1,2-diacyl-sn-glycero-3-phosphate + CoA
- CdsA, CDP-diglyceride synthetase (COG0575; EC 2.7.7.41): LACOL_RS05430 (WP_057890436.1, 261 aa)
  a 1,2-diacyl-sn-glycero-3-phosphate + CTP + H(+) = a CDP-1,2-diacyl-sn-glycerol + diphosphate
- Cls, Phosphatidylserine/phosphatidylglycerophosphate/cardiolipin synthase (COG1502; EC 2.7.8.8): LACOL_RS06525 (WP_057889374.1, 481 aa), LACOL_RS08745 (WP_235804084.1, 490 aa)
  a CDP-1,2-diacyl-sn-glycerol + L-serine = a 1,2-diacyl-sn-glycero-3-phospho-L-serine + CMP + H(+)
- PgsA, Phosphatidylglycerophosphate synthase (COG0558; EC 2.7.8.5): LACOL_RS06500 (WP_057889379.1, 194 aa)
  a CDP-1,2-diacyl-sn-glycerol + sn-glycerol 3-phosphate = a 1,2-diacyl-sn-glycero-3-phospho-(1'-sn-glycero-3'-phosphate) + CMP + H(+)
- PgpA, Phosphatidylglycerophosphatase A (COG1267; EC 3.1.3.27): LACOL_RS00990 (WP_057890044.1, 164 aa)
  a 1,2-diacyl-sn-glycero-3-phospho-(1'-sn-glycero-3'-phosphate) + H2O = a 1,2-diacyl-sn-glycero-3-phospho-(1'-sn-glycerol) + phosphate
- PgpB, Membrane-associated phospholipid phosphatase (COG0671; EC 3.1.3.27): LACOL_RS02325 (WP_057889792.1, 221 aa), LACOL_RS03350 (WP_057889615.1, 209 aa)
  a 1,2-diacyl-sn-glycero-3-phospho-(1'-sn-glycero-3'-phosphate) + H2O = a 1,2-diacyl-sn-glycero-3-phospho-(1'-sn-glycerol) + phosphate
Not found in this genome: PlsB (COG2937), Psd (COG0688)
